Pentose and glucuronate interconversion in Beutenbergia cavernae DSM 12333

Class: Carbohydrate metabolism. Proteins placed by automatic annotation (unreviewed entries).

Member: glucuronate isomerase (EC 5.3.1.12). Genes: Bcav_3312 (C5C1E5)
  D-glucuronate = D-fructuronate [RHEA:13049]
Member: mannonate dehydratase (EC 4.2.1.8). Genes: Bcav_3719 (C5C3Q2)
  D-mannonate = 2-dehydro-3-deoxy-D-gluconate + H2O [RHEA:20097]
